Transport of small molecules

Organism: Plasmodium falciparum
Source: Reactome R-PFA-382551; GO: transport (GO:0006810)

Inferred computationally, by protein orthology, from the curated human pathway; names of forms and residue numbers follow that pathway's proteins.

Sub-pathways:
- Ion channel transport
- O2/CO2 exchange in erythrocytes
- ABC-family protein mediated transport
- Aquaporin-mediated transport
- Iron uptake and transport
- Lipoprotein metabolism
- SLC-mediated transmembrane transport
- Miscellaneous transport and binding events
- Glycosphingolipid transport

Genes (sub-pathways included) (101): ABCB6, AQP, ARF1, C6KST3, FVRT1, GCalpha, HT1, NT1, O77396, PF3D7_0106100, PF3D7_0106300, PF3D7_0107700, PF3D7_0112200, PF3D7_0205900, PF3D7_0209600, PF3D7_0212800, PF3D7_0216600, PF3D7_0312300, PF3D7_0319000, PF3D7_0319700, PF3D7_0406100, PF3D7_0413600, PF3D7_0505300, PF3D7_0516100, PF3D7_0516500, PF3D7_0519200, PF3D7_0523000, PF3D7_0629300, PF3D7_0629800, PF3D7_0715900, PF3D7_0721900, PF3D7_0724000, PF3D7_0727800, PF3D7_0730900, PF3D7_0806800, PF3D7_0810400, PF3D7_0815700, PF3D7_0823900, PF3D7_0827700, PF3D7_0904900, PF3D7_0912900, PF3D7_0915800, PF3D7_0919500, PF3D7_0934500, PF3D7_0934800, PF3D7_1008400, PF3D7_1017900, PF3D7_1030500, PF3D7_1036800, PF3D7_1037300, PF3D7_1129200, PF3D7_1130400, PF3D7_1132500, PF3D7_1140100, PF3D7_1145500, PF3D7_1211800, PF3D7_1219600, PF3D7_1223400, PF3D7_1229100, PF3D7_1241600, PF3D7_1248900, PF3D7_1304200.1, PF3D7_1304200.2, PF3D7_1306400, PF3D7_1306600, PF3D7_1311500, PF3D7_1313000, PF3D7_1316200, PF3D7_1323200, PF3D7_1340900, PF3D7_1341900, PF3D7_1342100, PF3D7_1354400, PF3D7_1367000, PF3D7_1368100, PF3D7_1402300, PF3D7_1414000, PF3D7_1426500, PF3D7_1431900, PF3D7_1445800, PF3D7_1447900, PF3D7_1464700, PF3D7_1466300, PF3D7_1467000, PF3D7_1469400, PKG, Q7K6A9, Q7KQK0, Q8I0U7, Q8I261, Q8I6T3, Q8IAR3, Q8IBI3, Q8ID50, Q8IDG2, Q8IDG3, Q8IJT1, Q8IK90, Q8IKC9, ZIP1, vapA